A KEGG organism pathway
Organism: Gimesia panareensis (Prokaryotes > Bacteria > Planctomycetota > Gimesia)
The steps and any description are KEGG's general ones. This genome's genes are matched to them by orthology.

## Reactions
- Malonyl-CoA + Acyl-carrier protein => Malonyl-[acyl-carrier protein]. Malonyl-CoA + Acyl-carrier protein <=> CoA + Malonyl-[acyl-carrier protein] (R01626, EC 2.3.1.39). Catalysed by [acyl-carrier-protein] S-malonyltransferase: fabD (Pan110_12140).
- Apo-[acyl-carrier protein] => Acyl-carrier protein. CoA + Apo-[acyl-carrier protein] <=> Adenosine 3',5'-bisphosphate + Acyl-carrier protein (R01625, EC 2.7.8.7). Catalysed by holo-[acyl-carrier protein] synthase: acpS (Pan110_52290).

This pathway is Mycolic acid biosynthesis - Gimesia panareensis.
KEGG pathway gpn00074
Class: Metabolism > Lipid metabolism

Mycolic acids are alpha-alkyl, beta-hydroxy long-chain fatty acids, which are essential components of the cell walls of mycobacteria and related bacteria such as Nocardia and Rhodococcus. The structures of mycolic acids are composed of a meromycolic chain and an alpha-branch. Functional groups and carbon chain lengths vary depending on the genus, species and strain levels of bacteria. Corynebacteria also synthesize mycolic acids, called corynomycolic acids, which are shorter and less modified than mycobacterial mycolic acids. In mycobacteria, the biosynthetic pathway starts with de novo synthesis and elongation of fatty acids by FAS I and FAS II, respectively. FAS II products undergo further elongation, desaturation and modification to produce meromycolic acids, while carboxylation of very-long-chain acyl-CoA further elongated by FAS I yields carboxyacyl-CoA (alpha-branch). Mycolic beta-ketoester formed by condensation of the activated meromycolic chain and the carboxylated acyl chain, upon reduction, leads to the mature mycolate, TMM (trehalose monomycolate). Mycolyltransferase (Ag85) then catalyzes the transfer of a mycolate from TMM to the cell wall arabinogalactan and to other TMMs to form mAGP and TDM (trehalose dimycolate), respectively.
